1-deoxy-D-xylulose 5-phosphate biosynthesis in Ureibacillus acetophenoni

Class: Metabolic intermediate biosynthesis. Proteins placed by automatic annotation (unreviewed entries).

Sub-pathway: 1-deoxy-D-xylulose 5-phosphate from D-glyceraldehyde 3-phosphate and pyruvate
Step 1 of 1: 1-deoxy-D-xylulose-5-phosphate synthase (EC 2.2.1.7). Genes: dxs (SAMN05877842_102113, A0A285U6G6)
  D-glyceraldehyde 3-phosphate + pyruvate + H(+) = 1-deoxy-D-xylulose 5-phosphate + CO2 [RHEA:12605]
